One subsystem of EMBL GEMs Nakamurella multipartita DSM 44233, a genome-scale metabolic model of Nakamurella multipartita DSM 44233: 3 reactions and 5 genes.
The model file names no subsystems; reactions are grouped by the subsystem or pathway that their identifiers have in BiGG, VMH, KEGG or MetaCyc, so a group may be only a fragment of its pathway.

1. Alcohol dehydrogenase  glycerol  NADP, EC 1.1.1.72
   D-Glyceraldehyde + H+ + NADPH => Glycerol + NADP+  (cytosol)
   Genes: WP_015747278.1 or WP_015750090.1

2. Dihydroxyacetone kinase, EC 2.7.1.29
   ATP + Dihydroxyacetone => ADP + Dihydroxyacetone phosphate + H+  (cytosol)
   Genes: WP_083785869.1

3. D-Glyceraldehyde dehydrogenase, EC 1.2.1.3
   D-Glyceraldehyde + H2O + NAD+ => (R)-Glycerate + 2 H+ + NADH  (cytosol)
   Genes: WP_015746658.1 or WP_015747071.1

Subsystem: Glycerolipid metabolism